Organism: Galdieria sulphuraria
Source: MapMan bin assignment (Mercator4 X4, Ensembl Plants 39)

Genes assigned to this bin (1):
- Gasu_13250 (F-type H+-transporting ATPase subunit gamma)

MapMan bin: Cellular respiration > oxidative phosphorylation > ATP synthase complex > peripheral MF1 subcomplex > subunit gamma
Identifier: 2.4.6.2.3
Parent bin: Cellular respiration > oxidative phosphorylation > ATP synthase complex > peripheral MF1 subcomplex
